A KEGG organism pathway
Organism: Aggregatibacter segnis (Prokaryotes > Bacteria > other Gammaproteobacteria > Aggregatibacter)
Genes are placed on KEGG's reference pathway by orthology. The organism may not use every step.

[Reaction sequence 1 (genes listed for only part of it)]
(1) D-Fructose 6-phosphate <=> D-Mannose 6-phosphate. D-Mannose 6-phosphate <=> D-Fructose 6-phosphate (R00772, EC 5.3.1.8). Catalysed by mannose-6-phosphate isomerase: manA (NCTC10977_01167).
(2) D-Mannose 6-phosphate <=> D-Mannose 1-phosphate (R01818, EC 5.4.2.8). Catalysed by phosphomannomutase: algC (NCTC10977_00302), NCTC10977_00553.
(3) D-Mannose 1-phosphate => GDP-mannose. Reaction R00885. No gene is listed for this step.

[Further reactions]
- D-Fructose => D-Fructose 6-phosphate. ATP + D-Fructose <=> ADP + D-Fructose 6-phosphate (R00760, EC 2.7.1.4). Catalysed by fructokinase: ydjH (NCTC10977_01557).
- D-Fructose 6-phosphate => D-Fructose 1,6-bisphosphate. ATP + D-Fructose 6-phosphate <=> ADP + D-Fructose 1,6-bisphosphate (R00756, EC 2.7.1.11). Catalysed by 6-phosphofructokinase 1: pfkA (NCTC10977_00021).
- D-Fructose 1,6-bisphosphate => D-Fructose 6-phosphate. D-Fructose 1,6-bisphosphate + H2O <=> D-Fructose 6-phosphate + Orthophosphate (R00762, EC 3.1.3.11). Catalysed by fructose-1,6-bisphosphatase II: glpX (NCTC10977_00451); fructose-1,6-bisphosphatase I: fbp (NCTC10977_01914).
- D-Fructose 1,6-bisphosphate <=> D-Glyceraldehyde 3-phosphate. D-Fructose 1,6-bisphosphate <=> Glycerone phosphate + D-Glyceraldehyde 3-phosphate (R01068, EC 4.1.2.13). Catalysed by fructose-bisphosphate aldolase, class II: fbaA (NCTC10977_00695).
- D-Glyceraldehyde 3-phosphate <=> Glycerone phosphate (R01015, EC 5.3.1.1). Catalysed by triosephosphate isomerase (TIM): tpiA (NCTC10977_00851).
- D-Fructose 1-phosphate <=> Glycerone phosphate + D-Glyceraldehyde (R02568, EC 4.1.2.13). Catalysed by fructose-bisphosphate aldolase, class II: fbaA.
- D-Fructose 1-phosphate => D-Fructose 1,6-bisphosphate. ATP + D-Fructose 1-phosphate <=> ADP + D-Fructose 1,6-bisphosphate (R13203, EC 2.7.1.56). Catalysed by 1-phosphofructokinase: lacC (NCTC10977_00339).
- D-Fructose => D-Fructose 1-phosphate. Protein N(pi)-phospho-L-histidine + D-Fructose <=> Protein histidine + D-Fructose 1-phosphate (R03232, EC 2.7.1.202). Catalysed by fructose PTS system EIIBC or EIIC component: fruA (NCTC10977_00338).

Name of this pathway: Fructose and mannose metabolism - Aggregatibacter segnis
KEGG pathway aseg00051
Class: Metabolism > Carbohydrate metabolism
